Pathway: Pentose phosphate pathway - Sphaerospermopsis torques-reginae
KEGG pathway stoq00030
Organism: Sphaerospermopsis torques-reginae (Prokaryotes > Bacteria > Cyanobacteriota > Sphaerospermopsis)
The steps and any description are KEGG's general ones. This genome's genes are matched to them by orthology.
Only part of this genome's gene assignments is listed here.
Class: Metabolism > Carbohydrate metabolism

Pentose phosphate pathway (Pentose phosphate cycle) (module M00004, complete in this genome):
1) beta-D-Glucose 6-phosphate => D-Glucono-1,5-lactone 6-phosphate. beta-D-Glucose 6-phosphate + NADP+ <=> D-Glucono-1,5-lactone 6-phosphate + NADPH + H+ (R02736, EC 1.1.1.363, 1.1.1.49). Catalysed by glucose-6-phosphate 1-dehydrogenase: zwf (K2F26_16430). Alternatively: beta-D-Glucose 6-phosphate + NAD+ <=> D-Glucono-1,5-lactone 6-phosphate + NADH + H+ (R10907, EC 1.1.1.363). Catalysed by glucose-6-phosphate 1-dehydrogenase: zwf.
2) D-Glucono-1,5-lactone 6-phosphate => 6-Phospho-D-gluconate. D-Glucono-1,5-lactone 6-phosphate + H2O <=> 6-Phospho-D-gluconate (R02035, EC 3.1.1.31). Catalysed by 6-phosphogluconolactonase: pgl (K2F26_03860).
3) 6-Phospho-D-gluconate => D-Ribulose 5-phosphate. 6-Phospho-D-gluconate + NADP+ <=> D-Ribulose 5-phosphate + CO2 + NADPH + H+ (R01528, EC 1.1.1.44). Catalysed by 6-phosphogluconate dehydrogenase: gndA (K2F26_01555). Alternatively: 6-Phospho-D-gluconate + NAD+ <=> D-Ribulose 5-phosphate + CO2 + NADH + H+ (R10221, EC 1.1.1.343). Catalysed by 6-phosphogluconate dehydrogenase: gndA.
4) D-Ribulose 5-phosphate <=> D-Xylulose 5-phosphate (R01529, EC 5.1.3.1). Catalysed by ribulose-phosphate 3-epimerase: rpe (K2F26_23740).
5) From the product of step 3: D-Ribulose 5-phosphate <=> D-Ribose 5-phosphate. D-Ribose 5-phosphate <=> D-Ribulose 5-phosphate (R01056, EC 5.3.1.6). Catalysed by ribose 5-phosphate isomerase A: rpiA (K2F26_12530).
6) D-Ribose 5-phosphate + D-Xylulose 5-phosphate <=> Sedoheptulose 7-phosphate + D-Glyceraldehyde 3-phosphate. Sedoheptulose 7-phosphate + D-Glyceraldehyde 3-phosphate <=> D-Ribose 5-phosphate + D-Xylulose 5-phosphate (R01641, EC 2.2.1.1). Catalysed by transketolase: tkt (K2F26_02615).
7) Sedoheptulose 7-phosphate + D-Glyceraldehyde 3-phosphate <=> D-Erythrose 4-phosphate + D-Fructose 6-phosphate (R08575, EC 2.2.1.2). Catalysed by transaldolase: K2F26_08830, tal (K2F26_16425).
8) D-Erythrose 4-phosphate + D-Xylulose 5-phosphate <=> D-Fructose 6-phosphate + D-Glyceraldehyde 3-phosphate. D-Fructose 6-phosphate + D-Glyceraldehyde 3-phosphate <=> D-Erythrose 4-phosphate + D-Xylulose 5-phosphate (R01067, EC 2.2.1.1). Catalysed by transketolase: tkt.
9) D-Fructose 6-phosphate <=> alpha-D-Glucose 6-phosphate. alpha-D-Glucose 6-phosphate <=> D-Fructose 6-phosphate (R13199, EC 5.3.1.9). Catalysed by glucose-6-phosphate isomerase: K2F26_09020.
10) alpha-D-Glucose 6-phosphate <=> beta-D-Glucose 6-phosphate (R02739, EC 5.3.1.9). Catalysed by glucose-6-phosphate isomerase: K2F26_09020.

Formaldehyde assimilation, ribulose monophosphate pathway (module M00345, partly present):
1) D-Ribulose 5-phosphate + Formaldehyde <=> D-arabino-Hex-3-ulose 6-phosphate. Reaction R05338.
2) D-arabino-Hex-3-ulose 6-phosphate <=> D-Fructose 6-phosphate. Reaction R05339.
3) D-Fructose 6-phosphate => D-Fructose 1,6-bisphosphate. ATP + D-Fructose 6-phosphate <=> ADP + D-Fructose 1,6-bisphosphate (R00756, EC 2.7.1.11). Catalysed by ATP-dependent phosphofructokinase / diphosphate-dependent phosphofructokinase: K2F26_13315.
4) D-Fructose 1,6-bisphosphate <=> D-Glyceraldehyde 3-phosphate. D-Fructose 1,6-bisphosphate <=> Glycerone phosphate + D-Glyceraldehyde 3-phosphate (R01068, EC 4.1.2.13). Catalysed by fructose-bisphosphate aldolase, class II: fba (K2F26_06960); fructose-bisphosphate aldolase, class I: K2F26_19370.

Further reactions:
- 2-Dehydro-3-deoxy-6-phospho-D-gluconate <=> D-Glyceraldehyde 3-phosphate + Pyruvate (R05605, EC 4.1.2.14). Catalysed by 2-dehydro-3-deoxyphosphogluconate aldolase / (4S)-4-hydroxy-2-oxoglutarate aldolase: K2F26_16575.
- D-Ribose 5-phosphate <=> 5-Phospho-alpha-D-ribose 1-diphosphate. ATP + D-Ribose 5-phosphate <=> AMP + 5-Phospho-alpha-D-ribose 1-diphosphate (R01049, EC 2.7.6.1). Catalysed by ribose-phosphate pyrophosphokinase: K2F26_12405.
- D-Xylulose 5-phosphate => D-Glyceraldehyde 3-phosphate. D-Xylulose 5-phosphate + Orthophosphate <=> Acetyl phosphate + D-Glyceraldehyde 3-phosphate + H2O (R01621, EC 4.1.2.9). Catalysed by xylulose-5-phosphate/fructose-6-phosphate phosphoketolase: K2F26_16170.
- D-Fructose 6-phosphate <=> D-Fructose 1,6-bisphosphate. Diphosphate + D-Fructose 6-phosphate <=> Orthophosphate + D-Fructose 1,6-bisphosphate (R00764, EC 2.7.1.90). Catalysed by ATP-dependent phosphofructokinase / diphosphate-dependent phosphofructokinase: K2F26_13315.
- D-Fructose 1,6-bisphosphate => D-Fructose 6-phosphate. D-Fructose 1,6-bisphosphate + H2O <=> D-Fructose 6-phosphate + Orthophosphate (R00762, EC 3.1.3.11). Catalysed by fructose-1,6-bisphosphatase I: fbp (K2F26_16420); fructose-1,6-bisphosphatase II / sedoheptulose-1,7-bisphosphatase: glpX (K2F26_08290).
- alpha-D-Glucose 6-phosphate <=> beta-D-Fructose 6-phosphate (R02740, EC 5.3.1.9). Catalysed by glucose-6-phosphate isomerase: K2F26_09020.
- D-Ribose <=> D-Ribose 5-phosphate. ATP + D-Ribose <=> ADP + D-Ribose 5-phosphate (R01051, EC 2.7.1.15). Catalysed by ribokinase: rbsK (K2F26_11955).
- 2-Deoxy-D-ribose 5-phosphate <=> D-Glyceraldehyde 3-phosphate. 2-Deoxy-D-ribose 5-phosphate <=> D-Glyceraldehyde 3-phosphate + Acetaldehyde (R01066, EC 4.1.2.4). Catalysed by deoxyribose-phosphate aldolase: deoC (K2F26_23120).
- Deoxyribose <=> 2-Deoxy-D-ribose 5-phosphate. 2-Deoxy-D-ribose 5-phosphate + ADP <=> Deoxyribose + ATP (R02750, EC 2.7.1.15). Catalysed by ribokinase: rbsK.

Modules complete in this genome:
- Pentose phosphate pathway (Pentose phosphate cycle) (M00004)
- PRPP biosynthesis, ribose-5P => PRPP (M00005)
- Pentose phosphate pathway, oxidative phase, glucose-6P => ribulose-5P (M00006)
- Pentose phosphate pathway, non-oxidative phase, fructose-6P => ribose-5P (M00007)
